NAD(+) biosynthesis in Novipirellula galeiformis

Class: Cofactor biosynthesis. Proteins placed by automatic annotation (unreviewed entries).

Sub-pathway: iminoaspartate from L-aspartate (oxidase route)
Step 1 of 1: L-aspartate oxidase (EC 1.4.3.16). Genes: nadB (Pla52o_00540, A0A5C6CRW0)
  L-aspartate + O2 = iminosuccinate + H2O2 [RHEA:25876]

Sub-pathway: nicotinate D-ribonucleotide from nicotinate
Step 1 of 1: nicotinate phosphoribosyltransferase (EC 6.3.4.21). Genes: pncB2 (Pla52o_35950, A0A5C6CH28)
  5-phospho-alpha-D-ribose 1-diphosphate + nicotinate + ATP + H2O = nicotinate beta-D-ribonucleotide + ADP + phosphate + diphosphate [RHEA:36163]

Sub-pathway: deamido-NAD(+) from nicotinate D-ribonucleotide
Step 1 of 1: nicotinate-nucleotide adenylyltransferase (EC 2.7.7.18). Genes: nadD (Pla52o_01680, A0A5C6CQY6)
  nicotinate beta-D-ribonucleotide + ATP + H(+) = deamido-NAD(+) + diphosphate [RHEA:22860]

Sub-pathway: NAD(+) from deamido-NAD(+) (L-Gln route)
Step 1 of 1: NAD(+) synthase (glutamine-hydrolyzing) (EC 6.3.5.1). Genes: nadE (Pla52o_50750, A0A5C6C402)
  deamido-NAD(+) + L-glutamine + ATP + H2O = L-glutamate + AMP + diphosphate + NAD(+) + H(+) [RHEA:24384]

Sub-pathway: quinolinate from iminoaspartate
Step 1 of 1: quinolinate synthase (EC 2.5.1.72). Genes: nadA (Pla52o_12420, A0A5C6CLJ1)
  iminosuccinate + dihydroxyacetone phosphate = quinolinate + phosphate + 2 H2O + H(+) [RHEA:25888]

Not placed at a step:
Other members. Genes: nadC (Pla52o_04800, A0A5C6CSX0)
